EMBL GEMs Bordetella parapertussis Bpp5, a genome-scale metabolic model of Bordetella parapertussis Bpp5: subsystems with one or two reactions
The model file names no subsystems; reactions are grouped by the subsystem or pathway that their identifiers have in BiGG, VMH, KEGG or MetaCyc, so a group may be only a fragment of its pathway.

Benzoate degradation
1. 3-oxoadipyl-CoA thiolase (3OXCOAT), EC 2.3.1.174
   Coenzyme A + 3-Oxoadipyl-CoA => Acetyl-CoA + Succinyl-CoA  (cytosol)
   Genes: YP_006894623.1 or YP_006895550.1 or YP_006895840.1

Urea cycle and metabolism of amino groups
1. 4-Aminobutyraldehyde:NAD+ oxidoreductase (4ABUTD), EC 1.2.1.3
   4-Aminobutanal + H2O + Nicotinamide adenine dinucleotide phosphate => 4-Aminobutanoate + 2 H+ + Nicotinamide adenine dinucleotide phosphate - reduced  (cytosol)
   Genes: YP_006895803.1 or YP_006896220.1

Aminosugars metabolism
1. Phosphoacetylglucosamine mutase (ACGAMPM), EC 5.4.2.3
   N-Acetyl-D-glucosamine 6-phosphate <=> N-Acetyl-D-glucosamine 1-phosphate  (cytosol)

Purine synthesis
1. Adenosine kinase (ADNK3)
   Adenosine + GTP => AMP + GDP + H+  (cytosol)
   Genes: YP_006897733.1
2. Adenosine kinase (ADNK4)
   Adenosine + DGTP => AMP + DGDP + H+  (cytosol)
   Genes: YP_006897733.1

Coenzymes and prosthetic groups
1. 4 amino 5 hydroxymethyl 2 methylpyrimidine synthetase (AHMMPS_1)
   5-amino-1-(5-phospho-D-ribosyl)imidazole + H2O => 4-Amino-5-hydroxymethyl-2-methylpyrimidine + Glycolaldehyde + 0.5 O2 + Phosphate  (cytosol)

Purine metabolism (De novo)
1. Phosphoribosylaminoimidazole carboxylase  ATP dependent (AIRC1)
   5-amino-1-(5-phospho-D-ribosyl)imidazole + ATP + CO2 + H2O => 5-amino-1-(5-phospho-D-ribosyl)imidazole-4-carboxylate + ADP + 2 H+ + Phosphate  (cytosol)
   Genes: YP_006897248.1 and YP_006897249.1

Stickland Reaction
1. D-alanine transaminase (ALATA_D), EC 2.6.1.21
   2-Oxoglutarate + D-Alanine <=> D-Glutamate + Pyruvate  (cytosol)
   Genes: YP_006894250.1

Glycerolipid metabolism
1. Alcohol dehydrogenase  glycerol  NADP (ALCD19y), EC 1.1.1.72
   D-Glyceraldehyde + H+ + Nicotinamide adenine dinucleotide phosphate - reduced => Glycerol + Nicotinamide adenine dinucleotide phosphate  (cytosol)
   Genes: YP_006897311.1
2. D-Glyceraldehyde dehydrogenase (GLYALDDr), EC 1.2.1.3
   D-Glyceraldehyde + H2O + Nicotinamide adenine dinucleotide => (R)-Glycerate + 2 H+ + Nicotinamide adenine dinucleotide - reduced  (cytosol)
   Genes: YP_006895803.1 or YP_006896220.1 or YP_006898223.1

1 2 Propanediol Catabolism
1. Alcohol dehydrogenase Propanal (ALCD3ir), EC 1.1.1.202
   H+ + Nicotinamide adenine dinucleotide - reduced + Propanal <=> Nicotinamide adenine dinucleotide + 1-Propanol  (cytosol)
   Genes: YP_006894971.1
2. Methylmalonate-semialdehyde dehydrogenase (propanol) (MMSAD2), EC 1.2.1.87
   Coenzyme A + Nicotinamide adenine dinucleotide + Propanal <=> H+ + Nicotinamide adenine dinucleotide - reduced + Propanoyl-CoA  (cytosol)
   Genes: YP_006896522.1

Redox Metabolism
1. Aldehyde dehydrogenase  formaldehyde  NAD (ALDD1), EC 1.2.1.46
   Formaldehyde + H2O + Nicotinamide adenine dinucleotide => Formate + 2 H+ + Nicotinamide adenine dinucleotide - reduced  (cytosol)
   Genes: YP_006898223.1

Alternate Carbon and Nitrogen source, Amines and Polyamines Metabolism
1. Betaine-aldehyde dehydrogenase (BETALDHy), EC 1.2.1.8
   Betaine aldehyde + H2O + Nicotinamide adenine dinucleotide phosphate => Glycine betaine + 2 H+ + Nicotinamide adenine dinucleotide phosphate - reduced  (cytosol)
2. CHOLINE-SULFATASE-RXN (CHOLSH), EC 3.1.6.6
   H2O + Choline sulfate => Choline + H+ + Sulfate  (cytosol)
   Genes: YP_006894527.1

Other function
1. Choline dehydrogenase  FAD dependent (CHOLD2), EC 1.1.99.1
   Choline + Flavin adenine dinucleotide oxidized => Betaine aldehyde + Flavin adenine dinucleotide reduced  (cytosol)
   Genes: YP_006895231.1

Transport, ABC system
1. Choline sulfate ABC transporter (CHOLSabc)
   ATP [cytosol] + H2O [cytosol] + Choline sulfate [periplasm] => ADP [cytosol] + H+ [cytosol] + Phosphate [cytosol] + Choline sulfate [cytosol]

cyanophycin metabolism
1. Cyanophycinase (CYPHYC)
   2 H2O + Cyanophycin (multi-Larginyl-poli [L--aspartic acid]) polimer (n+2) => L-Arginine + L-Aspartate + Cyanophycin (multi-Larginyl-poli [L--aspartic acid]) polimer (n)  (cytosol)
2. Cyanophycin sinthetase (CYPHYS)
   L-Arginine + L-Aspartate + 2 ATP + Cyanophycin (multi-Larginyl-poli [L--aspartic acid]) polimer (n) => 2 ADP + 2 H+ + 2 Phosphate + Cyanophycin (multi-Larginyl-poli [L--aspartic acid]) polimer (n+2)  (cytosol)
   Genes: YP_006896963.1

Pyrimidine metabolism
1. DCTP deaminase (DCTPD2), EC 3.5.4.13
   CTP + H+ + H2O => Ammonium + UTP  (cytosol)
   Genes: YP_006894812.1

Purine metabolism
1. Deoxyguanosine kinase (DGNSK), EC 2.7.1.113, 2.7.1.145, 2.7.1.74
   ATP + Deoxyguanosine => ADP + DGMP + H+  (cytosol)
2. Gnnuc (GNNUC), EC 3.2.2.8
   Guanosine + H2O => Guanine + D-Ribose  (cytosol)

Folate biosynthesis
1. Dihydroneopterin aldolase (DHNPA_1)
   Dihydroneopterin => Glycolaldehyde + 2 Amino 4 hydroxy 6 hydroxymethyl 7 8 dihydropteridine  (cytosol)
2. Dihydropteroate synthase (DHPS)
   4-Aminobenzoate + 2 Amino 4 hydroxy 6 hydroxymethyl 7 8 dihydropteridine => Dihydropteroate + H2O  (cytosol)
   Genes: YP_006895216.1

Pyrimidine catabolism
1. Dihydropyrimidinase (5,6-dihydrouracil) (DHPM1), EC 3.5.2.2
   5,6-dihydrouracil + H2O => H+ + N-Carbamoyl-beta-alanine  (cytosol)
2. B-ureidopropionase (UPPN), EC 3.5.1.6
   2 H+ + H2O + N-Carbamoyl-beta-alanine => Beta-Alanine + CO2 + Ammonium  (cytosol)
   Genes: YP_006895711.1

Riboflavin metabolism
1. GTP cyclohydrolase II (GTPCII)
   GTP + 3 H2O => Formate + 2 H+ + Diphosphate + 2 5 Diamino 6 hydroxy 4 5 phosphoribosylamino pyrimidine  (cytosol)
   Genes: YP_006894905.1
2. Diaminohydroxyphosphoribosylaminopyrimidine deaminase (DHPPDA)
   H+ + H2O + 2 5 Diamino 6 hydroxy 4 5 phosphoribosylamino pyrimidine => 5-Amino-6-(5'-phosphoribosylamino)uracil + Ammonium  (cytosol)
   Genes: YP_006897695.1

Fructose and mannose metabolism
1. D Fructose 1 phosphate D glyceraldehyde 3 phosphate lyase (FBA2), EC 4.1.2.13
   D-Fructose 1-phosphate <=> Dihydroxyacetone phosphate + D-Glyceraldehyde  (cytosol)
   Genes: YP_006897256.1

Methane metabolism
1. Formate dehydrogenase (FDH), EC 1.2.1.2
   Formate + Nicotinamide adenine dinucleotide => CO2 + Nicotinamide adenine dinucleotide - reduced  (cytosol)
   Genes: YP_006897262.1

Energy Metabolism
1. Quinon:iron(III) oxidoreductase (FERIRDe)
   2 Fe3+ [extracellular space] + Ubiquinol [cytosol] => 2 Fe2+ [extracellular space] + 2 H+ [extracellular space] + Ubiquinone [cytosol]
2. NADH dehydrogenase (NADHDH)
   3 H+ [cytosol] + Nicotinamide adenine dinucleotide - reduced [cytosol] + Ubiquinone [cytosol] => Nicotinamide adenine dinucleotide [cytosol] + 2 H+ [extracellular space] + Ubiquinol [cytosol]
   Genes: YP_006897156.1

Membrane bioenergetics
1. FMN reductase  NADPH dependent (FMNRy)
   FMN + H+ + Nicotinamide adenine dinucleotide phosphate - reduced => Nicotinamide adenine dinucleotide phosphate + Flavin mononucleotide reduced  (cytosol)
   Genes: YP_006896955.1

Glycolysis
1. GADktpp, EC 1.1.99.3
   Flavin adenine dinucleotide oxidized [cytosol] + D-Gluconate [periplasm] <=> Flavin adenine dinucleotide reduced [cytosol] + 2-Dehydro-D-gluconate [periplasm]
   Genes: YP_006895228.1 and YP_006896381.1

Putative Transporters
1. D-galactarte transport via proton symport, reversible (GALCTt2r)
   D-Galactarate [extracellular space] + H+ [extracellular space] <=> D-Galactarate [cytosol] + H+ [cytosol]

Membrane Metabolism
1. GGLUCT2
   5 L Glutamyl L alanine => L-Alanine + 5-Oxoproline  (cytosol)

Glutathione metabolism
1. Glutathione peridoxase (GTHPi), EC 1.11.1.9
   2 Reduced glutathione + Hydrogen peroxide => Oxidized glutathione + 2 H2O  (cytosol)
   Genes: YP_006896480.1
2. 5-Oxoproline amidohydrolase (ATP-hydrolysing) (ir) (OPAH), EC 3.5.2.9
   ATP + 2 H2O + 5-Oxoproline => ADP + L-Glutamate + H+ + Phosphate  (cytosol)
   Genes: YP_006896562.1 or YP_006897175.1

Terpenoid backbone biosynthesis
1. Hydroxymethylglutaryl-CoA lyase (HMGL), EC 4.1.3.4
   Hydroxymethylglutaryl CoA => Acetoacetate + Acetyl-CoA  (cytosol)
   Genes: YP_006894319.1 or YP_006894554.1

Channel-type facilitator
1. Potassium transport out via proton antiport (Kt3r)
   Potassium [cytosol] + H+ [extracellular space] => H+ [cytosol] + Potassium [extracellular space]
   Genes: YP_006896623.1 or YP_006896625.1 or YP_006896627.1

Starch and sucrose metabolism
1. Alpha glucosidase (MALT), EC 3.2.1.20
   H2O + Maltose => 2 D-Glucose  (cytosol)

Nucleotide Metabolism
1. 5-Methylcytosine aminohydrolase (MCSNAH), EC 3.5.4.1
   H+ + H2O + 5-Methylcytosine <=> Ammonium + Thymine  (cytosol)
   Genes: YP_006896619.1

Inositol phosphate metabolism
1. Myo Inositol 1 phosphate synthase (MI1PS), EC 5.5.1.4
   D-Glucose 6-phosphate => 1D-myo-Inositol 1-phosphate  (cytosol)

Inositol Metabolism
1. Methylmalonate-semialdehyde dehydrogenase (malonic semialdehyde) (MMSAD3), EC 1.2.1.27
   Coenzyme A + Malonate semialdehyde + Nicotinamide adenine dinucleotide => Acetyl-CoA + CO2 + Nicotinamide adenine dinucleotide - reduced  (cytosol)
   Genes: YP_006894832.1 or YP_006896522.1

Propanoate metabolism
1. (S)-Methylmalonate semialdehyde:NAD+ oxidoreductase (CoA-propanoylating) (MMTSAO), EC 1.2.1.27
   Coenzyme A + Nicotinamide adenine dinucleotide + (S)-Methylmalonate semialdehyde => CO2 + Nicotinamide adenine dinucleotide - reduced + Propanoyl-CoA  (cytosol)
   Genes: YP_006894832.1 or YP_006897055.1

NAD Metabolism
1. Nicotinate-mononucleotide adenylyltransferase (NADS2), EC 6.3.5.1
   ATP + Deamino-NAD+ + L-Glutamine + H2O => AMP + L-Glutamate + H+ + Nicotinamide adenine dinucleotide + Diphosphate  (cytosol)
   Genes: YP_006896274.1
2. Nicotinamide ribonucleotide phosphohydrolase (NMNHYD), EC 3.1.3.5
   H2O + NMN => Phosphate + N Ribosylnicotinamide C11H15N2O5  (cytosol)

Other
1. Ammomnium proton dissociation (NH3c)
   H+ + Ammonia <=> Ammonium  (cytosol)
   Genes: none (spontaneous)

Biomass and maintenance functions
1. Nucleoside-triphosphatase (ATP) (NTP1), EC 3.6.4.9
   ATP + H2O => ADP + H+ + Phosphate  (cytosol)
   Genes: YP_006895179.1 or YP_006895215.1 or YP_006895648.1
2. ATP maintenance requirement (ATPM), EC 3.6.1.15, 3.6.1.3, 3.6.1.5
   ATP + H2O => ADP + H+ + Phosphate  (cytosol)
   Genes: none (spontaneous)

Gluconeogenesis
1. Pyruvate dehydrogenase (lipoamide) (PDHa), EC 1.2.4.1
   H+ + Pyruvate + Lipoamide => CO2 + S-Acetyldihydrolipoamide  (cytosol)
   Genes: YP_006896299.1
2. Pyruvate dehydrogenase (dihydrolipoamide) reversible (PDHbr), EC 2.3.1.12
   Coenzyme A + S-Acetyldihydrolipoamide <=> Acetyl-CoA + Dihydrolipoamide  (cytosol)
   Genes: YP_006896300.1

Respiration
1. Polyphosphate kinase (PPK2r)
   ATP + Diphosphate => ADP + Inorganic triphosphate  (cytosol)
   Genes: YP_006894300.1 or YP_006895220.1
2. Polyphosphate kinase (PPKr)
   ATP + Phosphate => ADP + Diphosphate  (cytosol)
   Genes: YP_006894300.1

Vitamin B6 metabolism
1. Pyridoxine oxidase (PYDXNO), EC 1.4.3.5
   O2 + Pyridoxine => Hydrogen peroxide + Pyridoxal  (cytosol)
   Genes: YP_006895064.1

Pyridoxine Metabolism
1. Pyridoxal oxidase (PYDXO), EC 1.4.3.5
   2 Hydrogen peroxide + Pyridoxamine => 2 H2O + Ammonium + 0.5 O2 + Pyridoxal  (cytosol)
   Genes: YP_006895064.1

Nucleotides
1. Sulfate adenylyltransferase (SADT), EC 2.7.7.4
   ATP + H+ + Sulfate => Adenosine 5'-phosphosulfate + Diphosphate  (cytosol)
   Genes: YP_006895641.1 and YP_006895642.1

Glycine, serine and threonine metabolism
1. SER AL (SER_AL), EC 4.3.1.19
   L-Serine => H+ + Pyruvate + Ammonia  (cytosol)
   Genes: YP_006897388.1

Alanine, aspartate and glutamate metabolism
1. Serine-pyruvate aminotransferase (SPTc), EC 2.6.1.51
   Pyruvate + L-Serine <=> L-Alanine + Hydroxypyruvate  (cytosol)
   Genes: YP_006897997.1

Oxidoreduction of electron transfer metabolites
1. Succinyl-coA reductase (NADPH) (SSCOARy), EC 1.2.1.76
   H+ + Nicotinamide adenine dinucleotide phosphate - reduced + Succinyl-CoA <=> Coenzyme A + Nicotinamide adenine dinucleotide phosphate + Succinic semialdehyde  (cytosol)
   Genes: YP_006895482.1

SUCC transport
1. Succinate transport via ABC system (SUCCabc)
   ATP [cytosol] + H2O [cytosol] + Succinate [extracellular space] => ADP [cytosol] + H+ [cytosol] + Phosphate [cytosol] + Succinate [cytosol]
   Genes: YP_006895666.1

Cofactor and Prosthetic Group Metabolism
1. Hydrogen peroxide reductase (thioredoxin) (THIORDXi), EC 1.11.1.16
   Hydrogen peroxide + Reduced thioredoxin => 2 H2O + Oxidized thioredoxin  (cytosol)
   Genes: (YP_006895754.1 and YP_006896609.1) or (YP_006895754.1 and YP_006896810.1)

ATP-driven transport
1. L-threonine transport via ABC system (THRabc)
   ATP [cytosol] + H2O [cytosol] + L-Threonine [extracellular space] => ADP [cytosol] + H+ [cytosol] + Phosphate [cytosol] + L-Threonine [cytosol]
   Genes: (YP_006895254.1 and YP_006895852.1 and YP_006895854.1 and YP_006895855.1 and YP_006897906.1) or (YP_006896498.1 and YP_006896499.1 and YP_006896500.1 and YP_006896501.1 and YP_006896508.1)

Tryptophan metabolism
1. Tryptophan transaminase (TRPTA), EC 2.6.1.27
   2-Oxoglutarate + L-Tryptophan <=> L-Glutamate + Indolepyruvate  (cytosol)
   Genes: YP_006895484.1 or YP_006896193.1 or YP_006896254.1 or YP_006897034.1 or YP_006897470.1 or YP_006897626.1

Aminosugar metabolism
1. UDP-N-acetyl-D-glucosamine 2-epimerase (Hydrolysis) (UAG2EMA), EC 5.1.3.7
   H2O + UDP-N-acetyl-D-glucosamine => N-Acetyl-D-mannosamine + H+ + UDP  (cytosol)
   Genes: YP_006894235.1

UREA CYCLE
1. Urease (UREA), EC 3.5.1.5
   2 H+ + H2O + Urea => CO2 + 2 Ammonium  (cytosol)
   Genes: (YP_006897681.1 and YP_006897682.1 and YP_006897684.1) or (YP_006897678.1 and YP_006897679.1 and YP_006897680.1 and YP_006897681.1 and YP_006897682.1 and YP_006897684.1 and YP_006897685.1)